Organism: Populus trichocarpa
Source: PlantGSEA

Genes (2):
- Potri.011G075100
- Potri.013G138800

Gene list: KEGG_NAD(P)H-QUINONE_OXIDOREDUCTASE_SUBUNIT_2
NAD(P)H-quinone oxidoreductase subunit 2
